Hydrogen sulfide biosynthesis in Halospina denitrificans

Class: Sulfur metabolism. Proteins placed by automatic annotation (unreviewed entries).

Sub-pathway: sulfite from sulfate
Step 1 of 3: sulfate adenylyltransferase (EC 2.7.7.4). Genes: cysN (DES49_1078, A0A4R7JZ72), cysD (DES49_1077, A0A4R7K080)
  sulfate + ATP + H(+) = adenosine 5'-phosphosulfate + diphosphate [RHEA:18133]
Step 2 of 3: adenylyl-sulfate kinase (EC 2.7.1.25). Genes: cysC (DES49_1299, A0A4R7JY92)
  adenosine 5'-phosphosulfate + ATP = 3'-phosphoadenylyl sulfate + ADP + H(+) [RHEA:24152]

Sub-pathway: hydrogen sulfide from sulfite (NADPH route)
Step 1 of 1: assimilatory sulfite reductase (NADPH) (EC 1.8.1.2). Genes: cysI (DES49_1365, A0A4R7JZ85), DES49_1366 (A0A4R7JZI9)
  hydrogen sulfide + 3 NADP(+) + 3 H2O = sulfite + 3 NADPH + 4 H(+) [RHEA:13801]
